# Coenzyme metabolism > FMN/FAD biosynthesis > pyrimidine phosphatase (PyrP)

Organism: Secale cereale
Source: MapMan bin assignment (PLAZA 5.0)

Genes assigned to this bin (2):
- GWHGASIY010336
- GWHGASIY017911

Identifier: 7.10.6
Parent bin: Coenzyme metabolism > FMN/FAD biosynthesis
